A KEGG organism pathway
Organism: Tessaracoccus sp. T2.5-30 (Prokaryotes > Bacteria > Actinomycetota > Tessaracoccus)
Projected from a reference pathway through KEGG orthologs, so not all of it need apply to this organism.

Reaction sequence 1 (genes listed for only part of it):
1) Sulfate <=> Adenylyl sulfate. ATP + Sulfate <=> Diphosphate + Adenylyl sulfate (R00529, EC 2.7.7.4). Catalysed by sulfate adenylyltransferase subunit 1: BKM78_11335; sulfate adenylyltransferase subunit 2: BKM78_11330.
2) Adenylyl sulfate => 3'-Phosphoadenylyl sulfate. Reaction R00509. No gene is listed for this step.
3) 3'-Phosphoadenylyl sulfate => Sulfite. Thioredoxin + 3'-Phosphoadenylyl sulfate <=> Thioredoxin disulfide + Sulfite + Adenosine 3',5'-bisphosphate (R02021, EC 1.8.4.8). Catalysed by phosphoadenosine phosphosulfate reductase: BKM78_11325.
4) Sulfite <=> Hydrogen sulfide. Hydrogen sulfide + 6 Oxidized ferredoxin + 3 H2O <=> Sulfite + 6 Reduced ferredoxin + 6 H+ (R00859, EC 1.8.7.1). Catalysed by sulfite reductase (ferredoxin): BKM78_11320.

Further reactions:
* L-Serine => O-Acetyl-L-serine. L-Serine + Acetyl-CoA <=> O-Acetyl-L-serine + CoA (R00586, EC 2.3.1.30). Catalysed by serine O-acetyltransferase: BKM78_04515.
* O-Succinyl-L-homoserine + Hydrogen sulfide => Succinate + L-Homocysteine. O-Succinyl-L-homoserine + Hydrogen sulfide <=> L-Homocysteine + Succinate (R01288, EC 2.5.1.48). Catalysed by cystathionine gamma-synthase: BKM78_05260.
* Hydrogen sulfide => Polysulfide. n Hydrogen sulfide + n Quinone <=> Polysulfide + n Hydroquinone (R10152, EC 1.8.5.4). Catalysed by sulfide:quinone oxidoreductase: BKM78_00655, BKM78_08460.
* Thiosulfate => Sulfite. Thiosulfate + Cyanide ion <=> Sulfite + Thiocyanate (R01931, EC 2.8.1.1). Catalysed by thiosulfate/3-mercaptopyruvate sulfurtransferase: BKM78_01830.
* L-Homoserine => O-Succinyl-L-homoserine. Succinyl-CoA + L-Homoserine <=> CoA + O-Succinyl-L-homoserine (R01777, EC 2.3.1.46). Catalysed by homoserine O-acetyltransferase/O-succinyltransferase: BKM78_00625.
* Alkanesulfonate => Sulfite. Alkanesulfonate + Reduced FMN + Oxygen <=> Aldehyde + FMN + Sulfite + H2O (R07210, EC 1.14.14.5). Catalysed by FMN reductase: BKM78_08805.
* Methanesulfonic acid => Sulfite. Methanesulfonic acid + Reduced FMN + Oxygen <=> FMN + Sulfite + H2O + Formaldehyde (R10206, EC 1.14.14.34, 1.14.14.5). Catalysed by FMN reductase: BKM78_08805.

Other genes on the map:
* BKM78_07870: hypothetical protein [K15553]
* BKM78_07880: ABC transporter permease [K15554]
* BKM78_07875: sulfate ABC transporter ATP-binding protein [K15555; EC 7.6.2.14]
* BKM78_04155: cysteine synthase

The pathway described above: Sulfur metabolism - Tessaracoccus sp. T2.5-30
KEGG pathway tez00920
Class: Metabolism > Energy metabolism

Sulfur is an essential element for life and the metabolism of organic sulfur compounds plays an important role in the global sulfur cycle. Sulfur occurs in various oxidation states ranging from +6 in sulfate to -2 in sulfide (H2S). Sulfate reduction can occur in both an energy consuming assimilatory pathway and an energy producing dissimilatory pathway. The assimilatory pathway, which is found in a wide range of organisms, produces reduced sulfur compounds for the biosynthesis of S-containing amino acids and does not lead to direct excretion of sulfide. In the dissimilatory pathway, which is restricted to obligatory anaerobic bacterial and archaeal lineages, sulfate (or sulfur) is the terminal electron acceptor of the respiratory chain producing large quantities of inorganic sulfide. Both pathways start from the activation of sulfate by reaction with ATP to form adenylyl sulfate (APS). In the assimilatory pathway APS is converted to 3'-phosphoadenylyl sulfate (PAPS) and then reduced to sulfite, and sulfite is further reduced to sulfide by the assimilatory sulfite reductase. In the dissimilatory pathway APS is directly reduced to sulfite, and sulfite is further reduced to sulfide by the dissimilatory sulfite reductase. The capacity for oxidation of sulfur is quite widespread among bacteria and archaea, comprising phototrophs and chemolithoautotrophs. The SOX (sulfur-oxidation) system is a well-known sulfur oxidation pathway and is found in both photosynthetic and non-photosynthetic sulfur-oxidizing bacteria. Green sulfur bacteria and purple sulfur bacteria carry out anoxygenic photosynthesis with reduced sulfur compounds such as sulfide and elemental sulfur, as well as thiosulfate (in some species with the SOX system), as the electron donor for photoautotrophic growth. In some chemolithoautotrophic sulfur oxidizers (such as Thiobacillus denitrificans), it has been suggested that dissimilatory sulfur reduction enzymes operate in the reverse direction, forming a sulfur oxidation pathway from sulfite to APS and then to sulfate.

Modules complete in this genome:
* Cysteine biosynthesis, serine => cysteine (M00021)
